L-lysine degradation via saccharopine pathway in Parageobacillus galactosidasius

Class: Amino-acid degradation. Proteins placed by automatic annotation (unreviewed entries).

Sub-pathway: glutaryl-CoA from L-lysine
Step 6 of 6: dihydrolipoyllysine-residue succinyltransferase (EC 2.3.1.61). Genes: B9L23_05330 (A0A226QP82)
  N(6)-[(R)-dihydrolipoyl]-L-lysyl-[protein] + succinyl-CoA = N(6)-[(R)-S(8)-succinyldihydrolipoyl]-L-lysyl-[protein] + CoA [RHEA:15213]
